A KEGG organism pathway
Organism: Aliarcobacter faecis (Prokaryotes > Bacteria > Campylobacterota > Aliarcobacter)
Projected from a reference pathway through KEGG orthologs, so not all of it need apply to this organism.

Reaction sequence 1:
Step 1: Phosphatidate => CDP-diacylglycerol. CTP + Phosphatidate <=> Diphosphate + CDP-diacylglycerol (R01799, EC 2.7.7.41). Catalysed by phosphatidate cytidylyltransferase: cdsA (AFAEC_2099).
Step 2: CDP-diacylglycerol => Phosphatidylserine. CDP-diacylglycerol + L-Serine <=> CMP + Phosphatidylserine (R01800, EC 2.7.8.8). Catalysed by CDP-diacylglycerol---serine O-phosphatidyltransferase: pssA (AFAEC_1281).
Step 3: Phosphatidylserine => Phosphatidylethanolamine. Phosphatidylserine <=> Phosphatidylethanolamine + CO2 (R02055, EC 4.1.1.65). Catalysed by phosphatidylserine decarboxylase: psd (AFAEC_0167).

Further reactions:
1,2-Diacyl-sn-glycerol => Phosphatidate. ATP + 1,2-Diacyl-sn-glycerol <=> ADP + Phosphatidate (R02240, EC 2.7.1.107). Catalysed by diacylglycerol kinase (ATP): dgkA (AFAEC_0459).
Phosphatidylcholine => 1-Acyl-sn-glycero-3-phosphocholine. Phosphatidylcholine + H2O <=> 1-Acyl-sn-glycero-3-phosphocholine + Fatty acid (R01315, EC 3.1.1.4). Catalysed by phospholipase A1/A2: pldA (AFAEC_0995).
Phosphatidylcholine => 2-Acyl-sn-glycero-3-phosphocholine. Phosphatidylcholine + H2O <=> 2-Acyl-sn-glycero-3-phosphocholine + Fatty acid (R01316, EC 3.1.1.32). Catalysed by phospholipase A1/A2: pldA.
sn-Glycerol 3-phosphate <=> Glycerone phosphate. sn-Glycerol 3-phosphate + NAD+ <=> Glycerone phosphate + NADH + H+ (R00842, EC 1.1.1.94). Catalysed by glycerol-3-phosphate dehydrogenase (NAD(P)+): gpsA (AFAEC_2231).
1-Acyl-sn-glycerol 3-phosphate => Phosphatidate. Phosphatidate + CoA <=> 1-Acyl-sn-glycerol 3-phosphate + Acyl-CoA (R02241, EC 2.3.1.51). Catalysed by 1-acyl-sn-glycerol-3-phosphate acyltransferase: plsC (AFAEC_0200).
sn-Glycerol 3-phosphate <=> Glycerone phosphate. sn-Glycerol 3-phosphate + NADP+ <=> Glycerone phosphate + NADPH + H+ (R00844, EC 1.1.1.94). Catalysed by glycerol-3-phosphate dehydrogenase (NAD(P)+): gpsA.
sn-Glycerol 3-phosphate => 1-Acyl-sn-glycerol 3-phosphate. Acyl phosphate + sn-Glycerol 3-phosphate <=> 1-Acyl-sn-glycerol 3-phosphate + Orthophosphate (R12241, EC 2.3.1.275). Catalysed by acyl phosphate:glycerol-3-phosphate acyltransferase: plsY (AFAEC_2011).
Phosphatidylserine => 2-Acyl-sn-glycero-3-phosphoserine. Phosphatidylserine + H2O <=> 2-Acyl-sn-glycero-3-phosphoserine + Fatty acid (R04034, EC 3.1.1.32). Catalysed by phospholipase A1/A2: pldA.
Phosphatidylethanolamine => 1-Acyl-sn-glycero-3-phosphoethanolamine. Phosphatidylethanolamine + H2O <=> 1-Acyl-sn-glycero-3-phosphoethanolamine + Fatty acid (R02053, EC 3.1.1.4). Catalysed by phospholipase A1/A2: pldA.
Phosphatidylethanolamine => 2-Acyl-sn-glycero-3-phosphoethanolamine. Phosphatidylethanolamine + H2O <=> 2-Acyl-sn-glycero-3-phosphoethanolamine + Fatty acid (R02054, EC 3.1.1.32). Catalysed by phospholipase A1/A2: pldA.
2-Acyl-sn-glycero-3-phosphoethanolamine => Phosphatidylethanolamine. Acyl-[acyl-carrier protein] + 2-Acyl-sn-glycero-3-phosphoethanolamine <=> Acyl-carrier protein + Phosphatidylethanolamine (R04864, EC 2.3.1.40). Catalysed by acyl-[acyl-carrier-protein]-phospholipid O-acyltransferase / long-chain-fatty-acid--[acyl-carrier-protein] ligase: aas (AFAEC_2063).
CDP-diacylglycerol => Phosphatidylglycerophosphate. CDP-diacylglycerol + sn-Glycerol 3-phosphate <=> CMP + Phosphatidylglycerophosphate (R01801, EC 2.7.8.5). Catalysed by CDP-diacylglycerol---glycerol-3-phosphate 3-phosphatidyltransferase: pgsA (AFAEC_1437).
Phosphatidylglycerophosphate => Phosphatidylglycerol. Phosphatidylglycerophosphate + H2O <=> Phosphatidylglycerol + Orthophosphate (R02029, EC 3.1.3.27). Catalysed by phosphatidylglycerophosphatase A: pgpA (AFAEC_2193).

The pathway described above: Glycerophospholipid metabolism - Aliarcobacter faecis
KEGG pathway afc00564
Class: Metabolism > Lipid metabolism

Modules complete in this genome:
Phosphatidylethanolamine (PE) biosynthesis, PA => PS => PE (M00093)
